Mycoplasma mycoides subsp. capri M-18
=====================================

Carbohydrate-active enzymes of this genome, by CAZy family (locus or protein name [GenBank protein]).
Taxonomy ID: 40477
Lineage: cellular organisms; Bacteria; Bacillati; Mycoplasmatota; Mollicutes; Mycoplasmatales; Mycoplasmataceae; Mycoplasma; Mycoplasma mycoides group; Mycoplasma mycoides
Glycoside Hydrolases (GH) in 9 proteins; GlycosylTransferases (GT) in 4 proteins; Carbohydrate Esterases (CE) in 1 proteins; Carbohydrate-Binding Modules (CBM) in 2 proteins

GH1
  I7635_04135 [QVK00943.1]
GH13
  I7635_03755 [QVK00881.1]
  I7635_00925 [QVK01265.1]
GH31
  I7635_00715 [QVK01228.1]
GH38
  I7635_04150 [QVK00946.1]
GH65
  I7635_00920 [QVK01264.1]
GH170
  I7635_04130 [QVK00942.1]
GT2
  I7635_00510 [QVK01188.1]
  I7635_00515 [QVK01189.1]
  I7635_04395 [QVK00992.1]
GTnc
  I7635_03875 [QVK00901.1]
CE9
  I7635_02510 (NagA) [QVK00661.1]
CBM34+GH13
  I7635_00885 [QVK01257.1]
  I7635_00880 [QVK01256.1]